Protein lipoylation via exogenous pathway in Candidatus Xianfuyuplasma coldseepsis

Class: Protein modification. Proteins placed by automatic annotation (unreviewed entries).

Sub-pathway: protein N(6)-(lipoyl)lysine from lipoate
Step 1 of 2: lipoate--protein ligase (EC 6.3.1.20). Genes: lipA (G4Z02_09320, A0A7L7KU48)
  L-lysyl-[lipoyl-carrier protein] + (R)-lipoate + ATP = N(6)-[(R)-lipoyl]-L-lysyl-[lipoyl-carrier protein] + AMP + diphosphate + H(+) [RHEA:49288]

Not placed at a step:
Other members. Genes: G4Z02_01640 (A0A7L7KNZ8)
